L-methionine biosynthesis via salvage pathway in Elstera cyanobacteriorum

Class: Amino-acid biosynthesis. Proteins placed by automatic annotation (unreviewed entries).

Sub-pathway: S-methyl-5-thio-alpha-D-ribose 1-phosphate from S-methyl-5'-thioadenosine (phosphorylase route)
Step 1 of 1: S-methyl-5'-thioadenosine phosphorylase (EC 2.4.2.28). Genes: mtnP (CHR90_17910, A0A255XIT0)
  S-methyl-5'-thioadenosine + phosphate = 5-(methylsulfanyl)-alpha-D-ribose 1-phosphate + adenine [RHEA:11852]
